Gut microbiome atlas model msp_0988: Glycerophospholipid metabolism
Organism: unclassified Oscillibacter (metagenomic species pangenome msp_0988)
12 reactions.
The model file names no subsystems; reactions are grouped by the subsystem or pathway that their identifiers have in BiGG, VMH, KEGG or MetaCyc, so a group may be only a fragment of its pathway.

1. sn-Glycerol-3-phosphate:NAD+ 2-oxidoreductase, EC 1.1.1.8, 1.1.1.94, 1.1.1.261
   NADH + H+ + Glycerone-phosphate → NAD + Glycerol-3-phosphate  (cytosol)

2. CDPdiacylglycerol:sn-glycerol-3-phosphate 3-phosphatidyltransferase, EC 2.7.8.5
   Glycerol-3-phosphate + CDP-diacylglycerol → CMP + Phosphatidylglycerophosphate  (cytosol)

3. sn-Glycerol-3-phosphate:NADP+ 2-oxidoreductase, EC 1.1.1.261, 1.1.1.94
   NADPH + H+ + Glycerone-phosphate → NADP + Glycerol-3-phosphate  (cytosol)

4. CTP:phosphatidate cytidyltransferase, EC 2.7.7.41
   CTP + 1,2-diacyl-sn-glycerol 3-phosphate ⇌ PPi + CDP-diacylglycerol  (cytosol)

5. rxn06081, EC 2.7.8.-
   CDP-diacylglycerol + Phosphatidylglycerol → CMP + Cardiolipin  (cytosol)

6. cardiolipin synthase, EC 2.7.8.-
   2 Phosphatidylglycerol ⇌ Glycerol + Cardiolipin  (cytosol)

7. S-Adenosyl-L-methionine:ethanolamine-phosphate N-methyltransferase, EC 2.1.1.103
   S-Adenosyl-L-methionine + Phosphoethanolamine → S-Adenosyl-homocysteine + H+ + N-Methylethanolamine phosphate  (cytosol)

8. S-Adenosyl-L-methionine:phosphodimethylethanolamine, EC 2.1.1.103
   S-Adenosyl-homocysteine + H+ + Phosphocholine → S-Adenosyl-L-methionine + Phosphodimethylethanolamine  (cytosol)

9. S-Adenosyl-L-methionine:methylethanolamine phosphate, EC 2.1.1.103
   S-Adenosyl-L-methionine + N-Methylethanolamine phosphate → S-Adenosyl-homocysteine + H+ + Phosphodimethylethanolamine  (cytosol)

10. S-Adenosyl-L-methionine:phosphatidyl-N-methylethanolamine, EC 2.1.1.71
   S-Adenosyl-homocysteine + H+ + Lecithin → S-Adenosyl-L-methionine + Phosphatidyl-N-dimethylethanolamine  (cytosol)

11. S-Adenosyl-L-methionine:phosphatidylethanolamine N-methyltransferase, EC 2.1.1.17
   S-Adenosyl-L-methionine + Phosphatidylethanolamine → S-Adenosyl-homocysteine + H+ + Phosphatidyl-N-methylethanolamine  (cytosol)

12. S-Adenosyl-L-methionine:phosphatidyl-N-methylethanolamine, EC 2.1.1.71
   S-Adenosyl-L-methionine + Phosphatidyl-N-methylethanolamine ⇌ S-Adenosyl-homocysteine + Phosphatidyl-N-dimethylethanolamine  (cytosol)